Histidine metabolism in unclassified Blautia (metagenomic species pangenome msp_0901)
Subsystem of Gut microbiome atlas model msp_0901, a genome-scale metabolic model of unclassified Blautia (metagenomic species pangenome msp_0901). It holds 12 reactions.
The model file names no subsystems; reactions are grouped by the subsystem or pathway that their identifiers have in BiGG, VMH, KEGG or MetaCyc, so a group may be only a fragment of its pathway.

reaction | equation | compartment | EC | gene rule | PMID
1-(5-Phospho-D-ribosyl)-ATP:pyrophosphate phosphoribosyl-transferase | ATP + PRPP → PPi + Phosphoribosyl-ATP | cytosol | 2.4.2.17 | - | -
Phosphoribosyl-ATP pyrophosphohydrolase | H2O + Phosphoribosyl-ATP → PPi + Phosphoribosyl-AMP | cytosol | 3.6.1.31 | - | -
1-(5-phospho-D-ribosyl)-AMP 1,6-hydrolase | H2O + Phosphoribosyl-AMP ⇌ phosphoribosylformiminoaicar-phosphate | cytosol | 3.5.4.19 | - | -
N-(5'-Phospho-D-ribosylformimino)-5-amino-1- | phosphoribosylformiminoaicar-phosphate ⇌ phosphoribulosylformimino-AICAR-phosphate | cytosol | 5.3.1.16 | - | -
Imidazole-glycerol-3-phosphate synthase | L-Glutamine + phosphoribulosylformimino-AICAR-phosphate → L-Glutamate + H+ + D-erythro-imidazol-glycerol-phosphate + AICAR | cytosol | 2.4.2.-, 4.1.3.-, 4.3.2.10 | - | -
5-Formiminotetrahydrofolate:L-glutamate N-formiminotransferase | L-Glutamate + 5-Formiminotetrahydrofolate ⇌ Tetrahydrofolate + N-Formimino-L-glutamate | cytosol | 2.1.2.5 | - | -
5-Amino-2-oxopentanoate:2-oxoglutarate aminotransferase | 2-Oxoglutarate + L-histidinol-phosphate ⇌ L-Glutamate + imidazole acetol-phosphate | cytosol | 2.6.1.9 | - | -
D-erythro-1-(Imidazol-4-yl)glycerol 3-phosphate hydro-lyase | D-erythro-imidazol-glycerol-phosphate → H2O + imidazole acetol-phosphate | cytosol | 4.2.1.19 | - | -
L-Histidine ammonia-lyase | L-Histidine ⇌ NH3 + Urocanate | cytosol | 4.3.1.3 | - | -
4-imidazolone-5-propanoate amidohydrolase | H2O + 4-Imidazolone-5-propanoate → N-Formimino-L-glutamate | cytosol | 3.5.2.7 | - | -
4,5-Dihydro-4-oxo-5-imidazolepropanoate hydro-lyase | 4-Imidazolone-5-propanoate → H2O + Urocanate | cytosol | 4.2.1.49 | - | -
Imidazole acetaldehyde:NAD+ oxidoreductase | H2O + NAD + Imidazole acetaldehyde → NADH + 2 H+ + 4-Imidazoleacetate | cytosol | 1.2.1.3 | - | -